MapMan bin: Protein translocation > endoplasmic reticulum > co-translational insertion system > SRP (signal recognition particle) complex > component SRP9
Species: Brachypodium distachyon
Database: MapMan bin assignment (PLAZA 5.0)
Identifier: 23.3.1.1.3
Parent bin: Protein translocation > endoplasmic reticulum > co-translational insertion system > SRP (signal recognition particle) complex

Genes assigned to this bin (1):
- LOC100840601 (signal recognition particle 9 kDa protein)
